# Tyrosine metabolism - Ruminococcus bovis
KEGG pathway ruj00350
Organism: Ruminococcus bovis (Prokaryotes > Bacteria > Clostridia > Ruminococcus)
The steps and any description are KEGG's general ones. This genome's genes are matched to them by orthology.
Class: Metabolism > Amino acid metabolism

Reactions
* L-Tyrosine <=> 3-(4-Hydroxyphenyl)pyruvate. L-Tyrosine + 2-Oxoglutarate <=> 3-(4-Hydroxyphenyl)pyruvate + L-Glutamate (R00734, EC 2.6.1.9). Catalysed by histidinol-phosphate aminotransferase: E5Z56_00445.
* 3,4-Dihydroxyphenylethyleneglycol <=> 3,4-Dihydroxymandelaldehyde. 3,4-Dihydroxyphenylethyleneglycol + NAD+ <=> 3,4-Dihydroxymandelaldehyde + NADH + H+ (R04880, EC 1.1.1.1). Catalysed by acetaldehyde dehydrogenase / alcohol dehydrogenase: adhE (E5Z56_01010), adhE (E5Z56_02435).

Compounds on the reference map, across all species
Pyruvate; Succinate; L-Tyrosine; Fumarate; Phenol; Acetoacetate; Succinate semialdehyde; 3,4-Dihydroxy-L-phenylalanine; Tyramine; Hydroquinone; Homogentisate; L-Noradrenaline; 2,5-Dihydroxybenzoate; 4-Hydroxyphenylacetate; L-Adrenaline; 4-Coumarate; Dopaquinone; 4-Maleylacetoacetate; 3,5-Diiodo-L-tyrosine; 4-Fumarylacetoacetate; 3,4-Dihydroxyphenylacetate; 3-(4-Hydroxyphenyl)pyruvate; Maleic acid; L-Dopachrome; Thyroxine; Rosmarinate; Maleylpyruvate; N-Methyltyramine; Triiodothyronine; 3-Fumarylpyruvate; 3-Iodo-L-tyrosine; 2-Oxohept-3-enedioate; 4-Chlorophenylacetate; Dopamine; 4-Hydroxyphenylacetaldehyde; (R)-3-(4-Hydroxyphenyl)lactate; 3,4-Dihydroxyphenylacetaldehyde; 3-(3,4-Dihydroxyphenyl)pyruvate; 5-Carboxy-2-oxohept-3-enedioate; 5,6-Dihydroxyindole-2-carboxylate; 5-Carboxymethyl-2-hydroxymuconate; 3-Amino-3-(4-hydroxyphenyl)propanoate; 2-Hydroxy-5-carboxymethylmuconate semialdehyde; 4-(L-Alanin-3-yl)-2-hydroxy-cis,cis-muconate 6-semialdehyde; 5-(L-Alanin-3-yl)-2-hydroxy-cis,cis-muconate 6-semialdehyde; 4-Hydroxyphenylacetyl-CoA; 2-Hydroxy-3-(4-hydroxyphenyl)propenoate; 3,4-Dihydroxyphenylethyleneglycol; 3,4-Dihydroxymandelaldehyde; 5,6-Dihydroxyindole; Indole-5,6-quinone; 3,4-Dihydroxymandelate; 3-Methoxy-4-hydroxyphenylacetaldehyde; Homovanillate; 3-Methoxy-4-hydroxyphenylglycolaldehyde; 3-Methoxy-4-hydroxymandelate; Gentisate aldehyde; 3-Methoxytyramine; L-Metanephrine; L-Normetanephrine; 3-Hydroxyphenylacetate; 3-Methoxy-4-hydroxyphenylethyleneglycol; 4-Hydroxyphenylacetylglutamic acid; p-Hydroxyphenylacetylglycine; 2-Hydroxyhepta-2,4-dienedioate; 2-Carboxy-2,3-dihydro-5,6-dihydroxyindole; 4-Hydroxyphenylethanol; Salidroside; Stizolobate; Stizolobinate; Hordenine; 2,4-Dihydroxyhept-2-enedioate; 3,4-Dihydroxyphenylpropanoate; Cysteinyldopa; Phaeomelanin; Eumelanin; 5,6-Indolequinone-2-carboxylic acid; (R)-3-(3,4-Dihydroxyphenyl)lactate

Related pathways
* Citrate cycle (TCA cycle); Phenylalanine metabolism; Phenylalanine, tyrosine and tryptophan biosynthesis; Pyruvate metabolism; Butanoate metabolism
